A KEGG organism pathway
Organism: Ralstonia insidiosa (Prokaryotes > Bacteria > Betaproteobacteria > Ralstonia)
Projected from a reference pathway through KEGG orthologs, so not all of it need apply to this organism.

Genes:
* ACS15_5099: flagellar hook-basal body complex protein FliE [K02408]
* ACS15_5111: flagellar hook-basal body complex protein FliE [K02408]
* fliF (ACS15_5098): flagellar M-ring protein FliF [K02409]
* fliG (ACS15_5097): flagellar motor switch protein FliG [K02410]
* ACS15_5096: flagellar assembly FliH family protein [K02411]
* fliI (ACS15_5095): flagellar protein export ATPase FliI [K02412; EC 7.4.2.8]
* fliJ (ACS15_5094): flagellar export protein FliJ [K02413]
* ACS15_5093: flagellar hook-length control FliK family protein [K02414]
* ACS15_5121: flagellar basal body-associated FliL family protein [K02415]
* fliM (ACS15_5122): flagellar motor switch protein FliM [K02416]
* fliN (ACS15_5123): flagellar motor switch protein FliN [K02417]
* fliO (ACS15_5124): flagellar biosynthetic protein FliO [K02418]
* fliP (ACS15_5125): flagellar biosynthetic protein FliP [K02419]
* fliQ (ACS15_5126): flagellar biosynthetic protein FliQ [K02420]
* fliR (ACS15_5127): flagellar biosynthetic protein FliR [K02421]
* flhA (ACS15_3923): flagellar biosynthesis protein FlhA [K02400]
* flhB (ACS15_3921): flagellar biosynthetic protein FlhB [K02401]
* flgA (ACS15_5143): flagella basal body P-ring formation protein FlgA [K02386]
* flgB (ACS15_5142): flagellar basal-body rod protein FlgB [K02387]
* flgC (ACS15_5141): flagellar basal-body rod protein FlgC [K02388]
* ACS15_5140: flgD Tudor-like domain protein [K02389]
* ACS15_4273: flagellar hook-basal body family protein [K02390]
* ACS15_5139: flagellar hook-basal body family protein [K02390]
* flgF (ACS15_5138): flagellar basal-body rod protein FlgF [K02391]
* ACS15_4274: flagellar basal-body rod protein FlgG [K02392]
* ACS15_5137: flagellar basal-body rod protein FlgG [K02392]
* ACS15_5136: flagellar L-ring family protein [K02393]
* ACS15_5135: flagellar P-ring family protein [K02394]
* flgJ (ACS15_5134): flagellar rod assembly protein/muramidase FlgJ [K02395]
* ACS15_4275: flagellar hook-associated protein FlgK [K02396]
* ACS15_5133: flagellar hook-associated protein FlgK [K02396]
* flgL (ACS15_5132): flagellar hook-associated protein 3 [K02397]
* ACS15_5117: bacterial flagellin C-terminal helical region family protein [K02406]
* ACS15_4438: flagellar hook-associated family protein [K02407]
* ACS15_4439: flagellar hook-associated family protein [K02407]
* ACS15_5116: flagellar hook-associated family protein [K02407]
* fliS (ACS15_5115): flagellar protein FliS [K02422]
* ACS15_3204: flagellar FliT family protein [K02423]
* ACS15_5114: flagellar FliT family protein [K02423]
* motA (ACS15_5810): flagellar motor stator protein MotA [K02556]
* ACS15_5811: ompA family protein [K02557]
* flgM (ACS15_5144): flagellar biosynthesis anti-sigma factor FlgM [K02398]
* ACS15_5145: flgN family protein [K02399]
* ACS15_4709: bacterial extracellular solute-binding, 3 family protein [K02424]
* rpoD (ACS15_0956): RNA polymerase sigma factor RpoD [K03086]
* ACS15_5808: flagellar transcriptional activator family protein [K02403]
* ACS15_5809: flagellar transcriptional activator family protein [K02402]
* ACS15_0374: RNA polymerase sigma-54 factor [K03092]
* ACS15_5451: RNA polymerase sigma-54 factor [K03092]
* ACS15_3926: RNA polymerase sigma factor, FliA/WhiG family protein [K02405]

The pathway described above: Flagellar assembly - Ralstonia insidiosa
KEGG pathway rin02040
Class: Cellular Processes > Cell motility
